KBase model GCF_000193375.1: Pyrimidine metabolism
Organism: Thermoproteus uzoniensis 768-20
32 reactions and 21 genes.
The model file names no subsystems; reactions are grouped by the subsystem or pathway that their identifiers have in BiGG, VMH, KEGG or MetaCyc, so a group may be only a fragment of its pathway.

reaction | equation | compartment | EC | gene rule | PMID
ATP:CMP phosphotransferase | ATP + CMP + H+ <-> ADP + CDP | cytosol | 2.7.4.14, 2.7.4.25 | cmk | -
ATP:CDP phosphotransferase | ATP + CDP <-> ADP + CTP | cytosol | 2.7.4.6 | TUZN_RS10550 | -
UTP:ammonia ligase(ADP-forming) | ATP + NH3 + UTP <-> ADP + Phosphate + CTP + 2 H+ | cytosol | 6.3.4.2 | TUZN_RS08100 | -
CTP aminohydrolase | H2O + CTP + H+ -> NH3 + UTP | cytosol | 3.5.4.13 | dcd | -
UTP:L-glutamine amido-ligase (ADP-forming) | H2O + ATP + L-Glutamine + UTP -> ADP + Phosphate + L-Glutamate + CTP + 2 H+ | cytosol | 6.3.4.2 | TUZN_RS08100 | -
2'-Deoxyuridine 5'-triphosphate:oxydized-thioredoxin 2'-oxidoreductase | CTP + trdrd -> H2O + dCTP + trdox | cytosol | 1.17.4.2 | - | -
ATP:dCDP phosphotransferase | ATP + dCDP <-> ADP + dCTP | cytosol | 2.7.4.6 | TUZN_RS10550 | -
dCTP aminohydrolase | H2O + H+ + dCTP -> NH3 + dUTP | cytosol | 3.5.4.13 | dcd | -
ATP:dUDP phosphotransferase | ATP + dUDP <-> ADP + dUTP | cytosol | 2.7.4.6 | TUZN_RS10550 | -
NADPH:oxidized-thioredoxin oxidoreductase | NADPH + H+ + trdox <-> NADP + trdrd | cytosol | 1.6.4.5, 1.8.1.9 | TUZN_RS09955 | -
ATP:UDP phosphotransferase | ATP + UDP <-> ADP + UTP | cytosol | 2.7.4.6 | TUZN_RS10550 | -
ATP:dCMP phosphotransferase | ATP + H+ + dCMP <-> ADP + dCDP | cytosol | 2.7.4.14, 2.7.4.25 | cmk | -
(S)-Dihydroorotate amidohydrolase | H2O + S-Dihydroorotate <-> H+ + N-Carbamoyl-L-aspartate | cytosol | 3.5.2.3 | TUZN_RS07430 | -
ITP:cytidine 5'-phosphotransferase | ITP + Cytidine <-> CMP + H+ + IDP | cytosol | 2.7.1.48 | cmk | -
P1,P4-bis(5'-uridyl)-tetraphosphate uridylohydrolase | H2O + UppppU -> UTP + H+ + UMP | cytosol | 3.6.1.17 | TUZN_RS05995 | -
UMP:diphosphate phospho-alpha-D-ribosyltransferase | PPi + H+ + UMP <-> Uracil + PRPP | cytosol | 2.4.2.9 | upp | -
uracil hydro-lyase (adding D-ribose 5-phosphate;pseudouridine-5'-phosphate-forming) | Uracil + ribose-5-phosphate -> H2O + Pseudouridine 5'-phosphate | cytosol | 3.2.-.-, 4.2.1.70 | TUZN_RS05975 | -
Uridine:phosphate alpha-D-ribosyltransferase | Phosphate + Uridine <-> Uracil + Ribose 1-phosphate | cytosol | 2.4.2.2, 2.4.2.3 | udp | -
deoxyuridine:orthophosphate 2-deoxy-D-ribosyltransferase | Phosphate + Deoxyuridine <-> Uracil + deoxyribose-1-phosphate | cytosol | 2.4.2.1, 2.4.2.23, 2.4.2.3 | TUZN_RS03510 | -
Orotidine-5'-phosphate:diphosphate phospho-alpha-D-ribosyl-transferase | PRPP + Orotate -> PPi + H+ + Orotidylic acid | cytosol | 2.4.2.10 | pyrE | -
orotidine-5'-phosphate carboxy-lyase (UMP-forming) | H+ + Orotidylic acid -> CO2 + UMP | cytosol | 4.1.1.23 | TUZN_RS02070 | -
ATP:UMP phosphotransferase | ATP + H+ + UMP -> ADP + UDP | cytosol | 2.7.4.14, 2.7.4.22, 2.7.4.4 | - | -
hydrogen-carbonate:L-glutamine amido-ligase (ADP-forming, carbamate-phosphorylating) | H2O + 2 ATP + L-Glutamine + H2CO3 -> 2 ADP + Phosphate + L-Glutamate + 2 H+ + Carbamoylphosphate | cytosol | 6.3.5.5 | carB and carA | -
Carbamoyl-phosphate:L-aspartate carbamoyltransferase | L-Aspartate + Carbamoylphosphate -> Phosphate + H+ + N-Carbamoyl-L-aspartate | cytosol | 2.1.3.2 | pyrB or pyrI | -
ATP:thymidine 5'-phosphotransferase | ATP + Thymidine <-> ADP + H+ + dTMP | cytosol | 2.7.1.21 | TUZN_RS04100 | -
ATP:dTMP phosphotransferase | ATP + H+ + dTMP <-> ADP + dTDP | cytosol | 2.7.4.12, 2.7.4.13, 2.7.4.9 | tmk | -
ATP:dTDP phosphotransferase | ATP + dTDP <-> ADP + TTP | cytosol | 2.7.4.6 | TUZN_RS10550 | -
Deoxycytidine aminohydrolase | H2O + H+ + Deoxycytidine -> NH3 + Deoxyuridine | cytosol | 3.5.4.14, 3.5.4.5 | cdd | -
ATP:deoxyuridine 5'-phosphotransferase | ATP + Deoxyuridine <-> ADP + H+ + dUMP | cytosol | 2.7.1.21 | TUZN_RS04100 | -
2'-Deoxyuridine 5'-monophosphate phosphohydrolase | H2O + dUMP -> Phosphate + Deoxyuridine | cytosol | 3.1.3.5 | surE and surE | -
5,10-Methylenetetrahydrofolate:dUMP C-methyltransferase | 5-10-Methylenetetrahydrofolate + dUMP -> dTMP + Dihydrofolate | cytosol | 2.1.1.45 | - | -
Cytidine aminohydrolase | H2O + H+ + Cytidine -> NH3 + Uridine | cytosol | 3.5.4.5 | cdd | -